Acetyl-CoA biosynthesis in Fusobacterium ulcerans 12-1B

Class: Metabolic intermediate biosynthesis. Proteins placed by automatic annotation (unreviewed entries).

Sub-pathway: acetyl-CoA from acetate
Step 1 of 2: acetate kinase (EC 2.7.2.1). Genes: ackA (HMPREF0402_02082, H1PUI9)
  acetate + ATP = acetyl phosphate + ADP [RHEA:11352]
